External stimuli response > gravity > sensing and signalling > regulatory protein factor (RLD)
Zea mays, MapMan bin assignment (PLAZA 5.0)

Identifier: 26.3.1.3
Parent bin: External stimuli response > gravity > sensing and signalling

Genes assigned to this bin (2):
- LOC100381412 (uncharacterized LOC100381412)
- LOC103636262 (PH, RCC1 and FYVE domains-containing protein 1)
